# Quorum sensing - Methanomethylophilus alvi
KEGG pathway max02024
Organism: Methanomethylophilus alvi (Prokaryotes > Archaea > Thermoplasmatota > Methanomethylophilus)
Genes are placed on KEGG's reference pathway by orthology. The organism may not use every step.
Class: Cellular Processes > Cellular community - prokaryotes

## Genes
- MMALV_09320: Anthranilate synthase, aminase component [K01657; EC 4.1.3.27]
- MMALV_09310: Anthranilate synthase, amidotransferase component [K01658; EC 4.1.3.27]
- MMALV_03930: hypothetical protein [K09936]
- MMALV_14030: Preprotein translocase secY subunit [K03076]
- MMALV_16910: Signal recognition particle receptor protein FtsY (alpha subunit) [K03110]
- MMALV_07830: Signal recognition particle, subunit Ffh SRP54 [K03106; EC 3.6.5.4]
